L-proline degradation into L-glutamate in Smittium angustum

Class: Amino-acid degradation. Proteins placed by automatic annotation (unreviewed entries).

Sub-pathway: L-glutamate from L-proline
Step 2 of 2: L-glutamate gamma-semialdehyde dehydrogenase (EC 1.2.1.88). Genes: BB558_000112 (A0A2U1JF46)
  L-glutamate 5-semialdehyde + NAD(+) + H2O = L-glutamate + NADH + 2 H(+) [RHEA:30235]
